Organism: Xanthomonas theicola. Proteins placed by automatic annotation (unreviewed entries).

Member: lipid IVA 3-deoxy-D-manno-octulosonic acid transferase (EC 2.4.99.12). Genes: XthCFBP4691_18010 (A0A2S6ZAZ1)
  lipid IVA (E. coli) + CMP-3-deoxy-beta-D-manno-octulosonate = alpha-Kdo-(2->6)-lipid IVA (E. coli) + CMP + H(+) [RHEA:28066]
Member: 3-deoxy-D-manno-octulosonic acid kinase (EC 2.7.1.166). Genes: kdkA (XthCFBP4691_10130, A0A2S6ZF39)
  an alpha-Kdo-(2->6)-lipid IVA + ATP = a 4-O-phospho-alpha-Kdo-(2->6)-lipid IVA + ADP + H(+) [RHEA:74271]

Pathway: LPS core biosynthesis (bacterial outer membrane biogenesis) in Xanthomonas theicola.
